One subsystem of EMBL GEMs Paenibacillus naphthalenovorans 32O Y, a genome-scale metabolic model of Paenibacillus naphthalenovorans 32O Y: 18 reactions and 13 genes.
The model file names no subsystems; reactions are grouped by the subsystem or pathway that their identifiers have in BiGG, VMH, KEGG or MetaCyc, so a group may be only a fragment of its pathway.

1. 1 2 dihydroxy 3 keto 5 methylthiopentene dioxygenase  2 keto 4 methylthiobutyrate
   O2 + 1 2 dihydroxy 3 keto 5 methylthiopentene => Formate + 2-keto-4-methylthiobutyrate  (cytosol)
   Genes: WP_054818220.1

2. Homoserine O trans acetylase, EC 2.3.1.31
   Acetyl-CoA + L-Homoserine <=> CoA + O Acetyl L homoserine  (cytosol)
   Genes: WP_062407494.1

3. O acetylhomoserine  thiol  lyase, EC 2.5.1.49
   Hydrogen sulfide + O Acetyl L homoserine => Acetate + H+ + L-Homocysteine  (cytosol)
   Genes: WP_062406636.1 or WP_062407494.1 or WP_062409411.1

4. Adenosylhomocysteinase, EC 3.3.1.1
   S-Adenosyl-L-homocysteine + H2O <=> Adenosine + L-Homocysteine  (cytosol)
   Genes: WP_062407638.1

5. Methionine synthase, EC 2.1.1.13
   5-Methyltetrahydrofolate + L-Homocysteine => H+ + L-Methionine + 5,6,7,8-Tetrahydrofolate  (cytosol)
   Genes: WP_062406611.1 or WP_062410939.1

6. Methionine adenosyltransferase, EC 2.5.1.6
   ATP + H2O + L-Methionine => S-Adenosyl-L-methionine + Phosphate + Diphosphate  (cytosol)
   Genes: WP_062410148.1

7. Cytosine 5 methyltransferase, EC 2.1.1.37
   S-Adenosyl-L-methionine + Cytosine <=> S-Adenosyl-L-homocysteine + H+ + 5-Methylcytosine  (cytosol)
   Genes: WP_062408466.1

8. S-adenosylhomocysteine nucleosidase, EC 3.2.2.9
   S-Adenosyl-L-homocysteine + H2O => Adenine + S-Ribosyl-L-homocysteine  (cytosol)
   Genes: WP_054818041.1

9. Methionine g lyase, EC 4.4.1.11
   H2O + L-Methionine => 2-Oxobutanoate + Ammonium + Methanethiol  (cytosol)
   Genes: WP_062408739.1

10. METS, EC 2.1.1.13
   5-Methyltetrahydrofolate + L-Homocysteine => L-Methionine + 5,6,7,8-Tetrahydrofolate  (cytosol)
   Genes: WP_062410939.1

11. Metb1, EC 2.5.1.48
   L-Cysteine + O Acetyl L homoserine => Acetate + L-Cystathionine + H+  (cytosol)
   Genes: WP_062409411.1

12. Cystathionine g lyase, EC 4.4.1.1
   L-Cystathionine + H2O => 2-Oxobutanoate + L-Cysteine + Ammonium  (cytosol)
   Genes: WP_062409411.1

13. O-succinylhomoserine lyase (L-cysteine), EC 2.5.1.48
   L-Cysteine + O-Succinyl-L-homoserine => L-Cystathionine + H+ + Succinate  (cytosol)
   Genes: WP_062406636.1 or WP_062409411.1

14. Cystathionine b-lyase, EC 4.4.1.8
   L-Cystathionine + H2O => L-Homocysteine + Ammonium + Pyruvate  (cytosol)
   Genes: WP_062409392.1 or WP_062409411.1

15. Homoserine O-succinyltransferase, EC 2.3.1.46
   L-Homoserine + Succinyl-CoA => CoA + O-Succinyl-L-homoserine  (cytosol)
   Genes: WP_054819377.1

16. O succinylhomoserine lyase  H2S, EC 2.5.1.-, 2.5.1.48
   Hydrogen sulfide + O-Succinyl-L-homoserine => L-Homocysteine + Succinate  (cytosol)
   Genes: WP_062409411.1

17. O-succinylhomoserine lyase (H2S), EC 2.5.1.48
   Hydrogen sulfide + O-Succinyl-L-homoserine => H+ + L-Homocysteine + Succinate  (cytosol)
   Genes: WP_062407494.1 or WP_062409411.1

18. O succinylhomoserine lyase  elimination   reversible, EC 4.2.99.9
   H2O + O-Succinyl-L-homoserine => 2-Oxobutanoate + H+ + Ammonium + Succinate  (cytosol)
   Genes: WP_062409411.1

Genes: WP_062407638.1, WP_054818041.1, WP_062406636.1, WP_062407494.1, WP_062409411.1, WP_062409392.1, WP_062408466.1, WP_054818220.1, WP_054819377.1, WP_062410148.1, WP_062408739.1, WP_062406611.1, WP_062410939.1

Subsystem: Methionine Metabolism